Fluorobenzoate degradation in unclassified Ruminococcaceae (metagenomic species pangenome msp_0641)
Subsystem of Gut microbiome atlas model msp_0641, a genome-scale metabolic model of unclassified Ruminococcaceae (metagenomic species pangenome msp_0641). It holds 5 reactions.
The model file names no subsystems; reactions are grouped by the subsystem or pathway that their identifiers have in BiGG, VMH, KEGG or MetaCyc, so a group may be only a fragment of its pathway.

1. 2-fluorobenzoate,NADH:oxygen oxidoreductase (1,2-hydroxylating) (rxn07889), EC 1.14.12.10
   NADH + O2 + H+ + 2-Fluorobenzoate → NAD + 2-Fluorocyclohexadiene-cis,cis-1,2-diol-1-carboxylate  (cytosol)

2. 2-fluorobenzoate,NADH:oxygen oxidoreductase (1,2-hydroxylating) (rxn07890), EC 1.14.12.10
   NADH + O2 + H+ + 2-Fluorobenzoate → NAD + 6-Fluorocyclohexadiene-cis,cis-1,2-diol-1-carboxylate  (cytosol)

3. 3-fluorobenzoate,NADH:oxygen oxidoreductase (1,2-hydroxylating) (rxn07896), EC 1.14.12.10
   NADH + O2 + H+ + 3-Fluorobenzoate → NAD + 3-Fluorocyclohexadiene-cis,cis-1,2-diol-1-carboxylate  (cytosol)

4. 3-fluorobenzoate,NADH:oxygen oxidoreductase (1,2-hydroxylating) (rxn07897), EC 1.14.12.10
   NADH + O2 + H+ + 3-Fluorobenzoate → NAD + 5-Fluorocyclohexadiene-cis,cis-1,2-diol-1-carboxylate  (cytosol)

5. 4-fluorobenzoate,NADH:oxygen oxidoreductase (1,2-hydroxylating) (rxn07898), EC 1.14.12.10
   NADH + O2 + H+ + 4-Fluorobenzoate → NAD + 4-Fluorocyclohexadiene-cis,cis-1,2-diol-1-carboxylate  (cytosol)